Organism: Rattus norvegicus (translated from human by orthology)
Evidence: text mining, prediction, high-throughput screens or automatic expansion of pathway diagrams; not curated as such by hand

Text-mined or predicted regulation:
1. Transcription factors without a cited paper, each regulates transcription of [this gene product]: A0A8I5ZMQ8, A6IHU9, Gata3, Runx1, Tal1, Tfap2c [PAZAR, DoRothEA confidence D]; A0A8I6ADX8, Nme2, Pax8, Pou4f2, Sox11 [ReMap, DoRothEA confidence D]; A6HID6 [JASPAR, ReMap, DoRothEA confidence C]

Target: Tafa1
Identifier: A0A8I5ZYE4